Citric Acid Cycle in Rufibacter tibetensis 1351
Subsystem of EMBL GEMs Rufibacter tibetensis 1351, a genome-scale metabolic model of Rufibacter tibetensis 1351. It holds 11 reactions and 14 genes.
The model file names no subsystems; reactions are grouped by the subsystem or pathway that their identifiers have in BiGG, VMH, KEGG or MetaCyc, so a group may be only a fragment of its pathway.

1. Oxoglutarate dehydrogenase (dihydrolipoamide S-succinyltransferase), EC 2.3.1.61
   Coenzyme A + S Succinyldihydrolipoamide => Succinyl-CoA + Dihydrolipoamide  (cytosol)
   Genes: WP_062543707.1

2. Succinyl-CoA synthetase (ADP-forming), EC 6.2.1.5
   ATP + Coenzyme A + Succinate <=> ADP + Phosphate + Succinyl-CoA  (cytosol)
   Genes: WP_062542819.1 and WP_062544677.1

3. Fumarase, EC 4.2.1.2
   Fumarate + H2O <=> L-Malate  (cytosol)
   Genes: WP_062543458.1

4. Malate dehydrogenase, EC 1.1.1.37
   L-Malate + Nicotinamide adenine dinucleotide <=> H+ + Nicotinamide adenine dinucleotide - reduced + Oxaloacetate  (cytosol)
   Genes: WP_062542402.1 or WP_062545419.1

5. Citrate synthase, EC 2.3.3.3
   Acetyl-CoA + H2O + Oxaloacetate => Citrate + Coenzyme A + H+  (cytosol)
   Genes: WP_062545440.1

6. Aconitase, EC 4.2.1.3
   Citrate <=> Isocitrate  (cytosol)
   Genes: WP_062542125.1

7. Isocitrate dehydrogenase (NADP), EC 1.1.1.42
   Isocitrate + Nicotinamide adenine dinucleotide phosphate <=> 2-Oxoglutarate + CO2 + Nicotinamide adenine dinucleotide phosphate - reduced  (cytosol)
   Genes: WP_062545809.1

8. 2-Oxogluterate dehydrogenase, EC 2.3.1.61
   2-Oxoglutarate + Coenzyme A + Nicotinamide adenine dinucleotide => CO2 + Nicotinamide adenine dinucleotide - reduced + Succinyl-CoA  (cytosol)
   Genes: (WP_062543706.1 and WP_062543707.1 and WP_062543709.1) or (WP_062543706.1 and WP_062543707.1 and WP_062546048.1)

9. 2 oxoglutarate decarboxylase, EC 4.1.1.71
   2-Oxoglutarate + H+ => CO2 + Succinic semialdehyde  (cytosol)
   Genes: WP_062544831.1

10. Malate dehydrogenase (ubiquinone 8 as acceptor)
   L-Malate + Ubiquinone-8 => Oxaloacetate + Ubiquinol-8  (cytosol)
   Genes: WP_062545453.1

11. Malate dehydrogenase (menaquinone 8 as acceptor)
   L-Malate + Menaquinone 8 => Menaquinol 8 + Oxaloacetate  (cytosol)
   Genes: WP_062545453.1

Genes: WP_062542125.1, WP_062543707.1, WP_062543706.1, WP_062543709.1, WP_062546048.1, WP_062545440.1, WP_062543458.1, WP_062545809.1, WP_062542402.1, WP_062545419.1, WP_062545453.1, WP_062544831.1, WP_062542819.1, WP_062544677.1